Lipoic acid metabolism - Porphyromonas sp. oral taxon 275
KEGG pathway porp00785
Organism: Porphyromonas sp. oral taxon 275 (Prokaryotes > Bacteria > Bacteroidota > Porphyromonas)
Genes are placed on KEGG's reference pathway by orthology. The organism may not use every step.
Class: Metabolism > Metabolism of cofactors and vitamins

Pyruvate oxidation, pyruvate => acetyl-CoA (module M00307, complete in this genome)
1. Pyruvate + Thiamin diphosphate => 2-(alpha-Hydroxyethyl)thiamine diphosphate. Pyruvate + Thiamin diphosphate <=> 2-(alpha-Hydroxyethyl)thiamine diphosphate + CO2 (R00014, EC 1.2.4.1). Catalysed by pyruvate dehydrogenase E1 component subunit alpha: J4862_03635; pyruvate dehydrogenase E1 component subunit beta: J4862_03640.
2. 2-(alpha-Hydroxyethyl)thiamine diphosphate + Enzyme N6-(lipoyl)lysine <=> [Dihydrolipoyllysine-residue acetyltransferase] S-acetyldihydrolipoyllysine + Thiamin diphosphate (R03270, EC 1.2.4.1). Catalysed by pyruvate dehydrogenase E1 component subunit alpha: J4862_03635; pyruvate dehydrogenase E1 component subunit beta: J4862_03640.
3. [Dihydrolipoyllysine-residue acetyltransferase] S-acetyldihydrolipoyllysine => Acetyl-CoA + Enzyme N6-(dihydrolipoyl)lysine. Acetyl-CoA + Enzyme N6-(dihydrolipoyl)lysine <=> CoA + [Dihydrolipoyllysine-residue acetyltransferase] S-acetyldihydrolipoyllysine (R02569, EC 2.3.1.12). Catalysed by pyruvate dehydrogenase E2 component (dihydrolipoyllysine-residue acetyltransferase): J4862_03645.
Alternative to steps 1-3: Pyruvate => Acetyl-CoA. Pyruvate + CoA + NAD+ <=> Acetyl-CoA + CO2 + NADH + H+ (R00209, EC 1.2.1.104). Catalysed by pyruvate dehydrogenase E1 component subunit alpha: J4862_03635; pyruvate dehydrogenase E1 component subunit beta: J4862_03640; dihydrolipoyl dehydrogenase: lpdA (J4862_03650), lpdA (J4862_04190); pyruvate dehydrogenase E2 component (dihydrolipoyllysine-residue acetyltransferase): J4862_03645.
4. Enzyme N6-(dihydrolipoyl)lysine <=> Enzyme N6-(lipoyl)lysine. Enzyme N6-(dihydrolipoyl)lysine + NAD+ <=> Enzyme N6-(lipoyl)lysine + NADH + H+ (R07618, EC 1.8.1.4). Catalysed by dihydrolipoyl dehydrogenase: lpdA.

Glycine cleavage system (module M00621, complete in this genome)
1. Glycine + Lipoylprotein <=> [Protein]-S8-aminomethyldihydrolipoyllysine + CO2 (R03425, EC 1.4.4.2). Catalysed by glycine cleavage system P protein (glycine dehydrogenase): gcvP (J4862_03960).
2. [Protein]-S8-aminomethyldihydrolipoyllysine + Tetrahydrofolate <=> Dihydrolipoylprotein + 5,10-Methylenetetrahydrofolate + Ammonia (R04125, EC 2.1.2.10). Catalysed by glycine cleavage system T protein (aminomethyltransferase): gcvT (J4862_02480).
3. Dihydrolipoylprotein <=> Lipoylprotein. Dihydrolipoylprotein + NAD+ <=> Lipoylprotein + NADH + H+ (R03815, EC 1.8.1.4). Catalysed by dihydrolipoyl dehydrogenase: lpdA.
4. From the substrate of step 2: Glycine + Tetrahydrofolate => Ammonia + 5,10-Methylenetetrahydrofolate. Glycine + Tetrahydrofolate + NAD+ <=> 5,10-Methylenetetrahydrofolate + Ammonia + CO2 + NADH + H+ (R01221, EC 1.4.1.27). Catalysed by glycine cleavage system P protein (glycine dehydrogenase): gcvP; dihydrolipoyl dehydrogenase: lpdA; glycine cleavage system T protein (aminomethyltransferase): gcvT; glycine cleavage system H protein: gcvH (J4862_03145).

Lipoic acid biosynthesis, plants and bacteria, octanoyl-ACP => dihydrolipoyl-E2/H (module M00881, partly present)
1. Octanoyl-[acp] => [Lipoyl-carrier protein E2]-N6-octanoyl-L-lysine. Reaction R12427. No gene is listed for this step.
2. [Lipoyl-carrier protein E2]-N6-octanoyl-L-lysine => Enzyme N6-(dihydrolipoyl)lysine. [Lipoyl-carrier protein E2]-N6-octanoyl-L-lysine + [Fe-S] cluster scaffold protein carrying a [4Fe-4S]2+ cluster + 2 S-Adenosyl-L-methionine + 2 Reduced [2Fe-2S] ferredoxin + 8 H+ <=> Enzyme N6-(dihydrolipoyl)lysine + [Fe-S] cluster scaffold protein + 2 Hydrogen sulfide + 4 Fe2+ + 2 L-Methionine + 2 5'-Deoxyadenosine + 2 Oxidized [2Fe-2S] ferredoxin (R12423, EC 2.8.1.8). Catalysed by lipoyl synthase: lipA (J4862_04770).
3. From the substrate of step 1: Octanoyl-[acp] => [Glycine cleavage system H]-N6-octanoyl-L-lysine. Reaction R12428. No gene is listed for this step.
4. [Glycine cleavage system H]-N6-octanoyl-L-lysine => Dihydrolipoylprotein. [Glycine cleavage system H]-N6-octanoyl-L-lysine + [Fe-S] cluster scaffold protein carrying a [4Fe-4S]2+ cluster + 2 S-Adenosyl-L-methionine + 2 Reduced [2Fe-2S] ferredoxin + 8 H+ <=> Dihydrolipoylprotein + [Fe-S] cluster scaffold protein + 2 Hydrogen sulfide + 4 Fe2+ + 2 L-Methionine + 2 5'-Deoxyadenosine + 2 Oxidized [2Fe-2S] ferredoxin (R12424, EC 2.8.1.8). Catalysed by lipoyl synthase: lipA.

Further reactions
Links Thiamin diphosphate + 3-Methyl-2-oxobutanoic acid and 2-Methyl-1-hydroxypropyl-ThPP. 3-Methyl-2-oxobutanoic acid + Thiamin diphosphate <=> 2-Methyl-1-hydroxypropyl-ThPP + CO2 (R07599, EC 1.2.4.4). Catalysed by 2-oxoisovalerate dehydrogenase E1 component: J4862_04180.
Links 2-Methyl-1-hydroxypropyl-ThPP + Enzyme N6-(lipoyl)lysine and Thiamin diphosphate + [Dihydrolipoyllysine-residue (2-methylpropanoyl)transferase] S-(2-methylpropanoyl)dihydrolipoyllysine. 2-Methyl-1-hydroxypropyl-ThPP + Enzyme N6-(lipoyl)lysine <=> [Dihydrolipoyllysine-residue (2-methylpropanoyl)transferase] S-(2-methylpropanoyl)dihydrolipoyllysine + Thiamin diphosphate (R07600, EC 1.2.4.4). Catalysed by 2-oxoisovalerate dehydrogenase E1 component: J4862_04180.
Links Thiamin diphosphate + 4-Methyl-2-oxopentanoate and 3-Methyl-1-hydroxybutyl-ThPP. 4-Methyl-2-oxopentanoate + Thiamin diphosphate <=> 3-Methyl-1-hydroxybutyl-ThPP + CO2 (R07601, EC 1.2.4.4). Catalysed by 2-oxoisovalerate dehydrogenase E1 component: J4862_04180.
Links 3-Methyl-1-hydroxybutyl-ThPP + Enzyme N6-(lipoyl)lysine and Thiamin diphosphate + [Dihydrolipoyllysine-residue (2-methylpropanoyl)transferase] S-(3-methylbutanoyl)dihydrolipoyllysine. 3-Methyl-1-hydroxybutyl-ThPP + Enzyme N6-(lipoyl)lysine <=> [Dihydrolipoyllysine-residue (2-methylpropanoyl)transferase] S-(3-methylbutanoyl)dihydrolipoyllysine + Thiamin diphosphate (R07602, EC 1.2.4.4). Catalysed by 2-oxoisovalerate dehydrogenase E1 component: J4862_04180.
Links Thiamin diphosphate + (S)-3-Methyl-2-oxopentanoic acid and 2-Methyl-1-hydroxybutyl-ThPP. (S)-3-Methyl-2-oxopentanoic acid + Thiamin diphosphate <=> 2-Methyl-1-hydroxybutyl-ThPP + CO2 (R07603, EC 1.2.4.4). Catalysed by 2-oxoisovalerate dehydrogenase E1 component: J4862_04180.
Links 2-Methyl-1-hydroxybutyl-ThPP + Enzyme N6-(lipoyl)lysine and Thiamin diphosphate + [Dihydrolipoyllysine-residue (2-methylpropanoyl)transferase] S-(2-methylbutanoyl)dihydrolipoyllysine. 2-Methyl-1-hydroxybutyl-ThPP + Enzyme N6-(lipoyl)lysine <=> [Dihydrolipoyllysine-residue (2-methylpropanoyl)transferase] S-(2-methylbutanoyl)dihydrolipoyllysine + Thiamin diphosphate (R07604, EC 1.2.4.4). Catalysed by 2-oxoisovalerate dehydrogenase E1 component: J4862_04180.
[Dihydrolipoyllysine-residue succinyltransferase] S-glutaryldihydrolipoyllysine => Enzyme N6-(dihydrolipoyl)lysine + Glutaryl-CoA. Glutaryl-CoA + Enzyme N6-(dihydrolipoyl)lysine <=> CoA + [Dihydrolipoyllysine-residue succinyltransferase] S-glutaryldihydrolipoyllysine (R02571, EC 2.3.1.61). Catalysed by 2-oxoglutarate dehydrogenase E2 component (dihydrolipoamide succinyltransferase): J4862_04185.
[Dihydrolipoyllysine-residue succinyltransferase] S-succinyldihydrolipoyllysine => Succinyl-CoA + Enzyme N6-(dihydrolipoyl)lysine. Succinyl-CoA + Enzyme N6-(dihydrolipoyl)lysine <=> CoA + [Dihydrolipoyllysine-residue succinyltransferase] S-succinyldihydrolipoyllysine (R02570, EC 2.3.1.61). Catalysed by 2-oxoglutarate dehydrogenase E2 component (dihydrolipoamide succinyltransferase): J4862_04185.

Modules complete in this genome
Glycine cleavage system (M00621)
Pyruvate oxidation, pyruvate => acetyl-CoA (M00307)
